DTTP biosynthesis in Zymoseptoria tritici IPO323

Class: Pyrimidine metabolism. Proteins placed by automatic annotation (unreviewed entries).

Member: thymidylate synthase (EC 2.1.1.45). Genes: MYCGRDRAFT_86308 (F9XB68)
  dUMP + (6R)-5,10-methylene-5,6,7,8-tetrahydrofolate = 7,8-dihydrofolate + dTMP [RHEA:12104]
